Pathway: Fructose and mannose metabolism - Ottowia oryzae
KEGG pathway otk00051
Organism: Ottowia oryzae (Prokaryotes > Bacteria > Betaproteobacteria > Ottowia)
The steps and any description are KEGG's general ones. This genome's genes are matched to them by orthology.
Class: Metabolism > Carbohydrate metabolism

Reactions:
D-Mannose 6-phosphate <=> D-Mannose 1-phosphate (R01818, EC 5.4.2.8). Catalysed by phosphomannomutase: C6570_14990.
D-Fructose => D-Fructose 6-phosphate. ATP + D-Fructose <=> ADP + D-Fructose 6-phosphate (R00760, EC 2.7.1.4). Catalysed by fructokinase: C6570_12795.
D-Fructose 1,6-bisphosphate => D-Fructose 6-phosphate. D-Fructose 1,6-bisphosphate + H2O <=> D-Fructose 6-phosphate + Orthophosphate (R00762, EC 3.1.3.11). Catalysed by fructose-1,6-bisphosphatase I: C6570_09180.
D-Fructose 1,6-bisphosphate <=> D-Glyceraldehyde 3-phosphate. D-Fructose 1,6-bisphosphate <=> Glycerone phosphate + D-Glyceraldehyde 3-phosphate (R01068, EC 4.1.2.13). Catalysed by fructose-bisphosphate aldolase, class I: C6570_04590.
D-Glyceraldehyde 3-phosphate <=> Glycerone phosphate (R01015, EC 5.3.1.1). Catalysed by triosephosphate isomerase (TIM): C6570_09525.
D-Fructose 1-phosphate <=> Glycerone phosphate + D-Glyceraldehyde (R02568, EC 4.1.2.13). Catalysed by fructose-bisphosphate aldolase, class I: C6570_04590.
D-Mannose => D-Mannose 6-phosphate. Protein N(pi)-phospho-L-histidine + D-Mannose <=> Protein histidine + D-Mannose 6-phosphate (R02630, EC 2.7.1.191). Catalysed by mannose PTS system EIIA component: C6570_02400.
2,4-Diketo-3-deoxy-L-fuconate => (S)-Lactate. 2,4-Diketo-3-deoxy-L-fuconate + H2O <=> (S)-Lactate + Pyruvate (R10691, EC 3.7.1.26). Catalysed by 2,4-didehydro-3-deoxy-L-rhamnonate hydrolase: C6570_14240.
